# Tnmd
Organism: Mus musculus (translated from human by orthology)
Identifier: Q9EP64
Protein name: Tenomodulin

Regulation collected from pathway and interaction resources:
Gli1 (Transcription activator GLI1) induces transcription of Tnmd [TFactS; PMID 19095649]
Binding partners, no direction known: Tmem79 [HuRI, IntAct; PMID 25416956, 31515488]